Organism: Methanolinea sp., genome GCA_016699325.1 (Euryarchaeota); 1 of 12 orthologous groups of one pathway present.

- MenE/FadK, O-succinylbenzoic acid-CoA ligase (COG0318; EC 6.2.1.26): IPI71_02310 (QQR71373.1, 566 aa), IPI71_05455 (QQR71955.1, 510 aa)
  2-succinylbenzoate + ATP + CoA = 2-succinylbenzoyl-CoA + AMP + diphosphate
Not found in this genome: MenF (COG1169), MenD (COG1165), MenH (COG0596), MenC (COG1441), MenB (COG0447), FadM (COG0824), MenA (COG1575), MqnA (COG1427), Add (COG1816), MtnN (COG0775), MqnD (COG2107)

Pathway or system: Menaquinone biosynthesis.
